Organism: Pseudodonghicola xiamenensis. Proteins placed by automatic annotation (unreviewed entries).

Other members. Genes: acpP (GCM10010961_02170, A0A8J3MBE1)

Pathway: KDO(2)-lipid A biosynthesis (glycolipid biosynthesis) in Pseudodonghicola xiamenensis.
